# Phenylalanine, tyrosine and tryptophan biosynthesis - Limosilactobacillus fermentum F-6
KEGG pathway lff00400
Organism: Limosilactobacillus fermentum F-6 (Prokaryotes > Bacteria > Bacilli > Limosilactobacillus)
Derived from the reference map by orthology, which does not show that the pathway is active here.
Class: Metabolism > Amino acid metabolism

[Tyrosine biosynthesis, chorismate => HPP => tyrosine (module M00025, partly present)]
Step 1: Chorismate <=> Prephenate (R01715, EC 5.4.99.5). Catalysed by chorismate mutase: LBFF_1214.
Step 2: Prephenate <=> 3-(4-Hydroxyphenyl)pyruvate. Prephenate + NAD+ <=> 3-(4-Hydroxyphenyl)pyruvate + CO2 + NADH + H+ (R01728, EC 1.3.1.12). Catalysed by prephenate dehydrogenase: LBFF_1210.
Step 3: 3-(4-Hydroxyphenyl)pyruvate <=> L-Tyrosine. L-Tyrosine + 2-Oxoglutarate <=> 3-(4-Hydroxyphenyl)pyruvate + L-Glutamate (R00734, EC 2.6.1.9). Catalysed by histidinol-phosphate aminotransferase: LBFF_0788.

[Further reactions]
* Shikimate => Shikimate 3-phosphate. ATP + Shikimate <=> ADP + Shikimate 3-phosphate (R02412, EC 2.7.1.71). Catalysed by shikimate kinase: LBFF_1209.
* Shikimate 3-phosphate <=> 5-O-(1-Carboxyvinyl)-3-phosphoshikimate. Phosphoenolpyruvate + Shikimate 3-phosphate <=> Orthophosphate + 5-O-(1-Carboxyvinyl)-3-phosphoshikimate (R03460, EC 2.5.1.19). Catalysed by 3-phosphoshikimate 1-carboxyvinyltransferase: LBFF_1211.
* 5-O-(1-Carboxyvinyl)-3-phosphoshikimate => Chorismate. 5-O-(1-Carboxyvinyl)-3-phosphoshikimate <=> Chorismate + Orthophosphate (R01714, EC 4.2.3.5). Catalysed by chorismate synthase: LBFF_1213.
* Phenylpyruvate <=> L-Phenylalanine. L-Phenylalanine + 2-Oxoglutarate <=> Phenylpyruvate + L-Glutamate (R00694, EC 2.6.1.9). Catalysed by histidinol-phosphate aminotransferase: LBFF_0788.
